Organism: Avibacterium avium. Proteins placed by automatic annotation (unreviewed entries).

Sub-pathway: UMP from uridine
Step 1 of 1: uridine/cytidine kinase (EC 2.7.1.48). Genes: udk (NCTC11297_00754, A0A379AQ85)
  uridine + ATP = UMP + ADP + H(+) [RHEA:16825]
  cytidine + ATP = CMP + ADP + H(+) [RHEA:24674]

Sub-pathway: uracil from uridine (phosphorylase route)
Step 1 of 1: uridine phosphorylase (EC 2.4.2.3); pyrimidine-nucleoside phosphorylase (EC 2.4.2.2). Genes: udp (NCTC11297_02082, A0A379ATJ9)
  uridine + phosphate = alpha-D-ribose 1-phosphate + uracil [RHEA:24388]

Sub-pathway: UMP from uracil
Step 1 of 1: uracil phosphoribosyltransferase (EC 2.4.2.9). Genes: upp (NCTC11297_01754, A0A379ASV4)
  UMP + diphosphate = 5-phospho-alpha-D-ribose 1-diphosphate + uracil [RHEA:13017]

Pathway: UMP biosynthesis via salvage pathway (pyrimidine metabolism) in Avibacterium avium.
